Protein homeostasis > ubiquitin-proteasome system > 26S proteasome > 20S core particle > alpha-type components
Marchantia polymorpha, MapMan bin assignment (PLAZA 5.0)

Identifier: 19.2.5.1.1
Parent bin: Protein homeostasis > ubiquitin-proteasome system > 26S proteasome > 20S core particle
Child terms with annotated genes: Protein homeostasis > ubiquitin-proteasome system > 26S proteasome > 20S core particle > alpha-type components > component alpha type-1 (1); Protein homeostasis > ubiquitin-proteasome system > 26S proteasome > 20S core particle > alpha-type components > component alpha type-2 (1); Protein homeostasis > ubiquitin-proteasome system > 26S proteasome > 20S core particle > alpha-type components > component alpha type-3 (1); Protein homeostasis > ubiquitin-proteasome system > 26S proteasome > 20S core particle > alpha-type components > component alpha type-4 (1); Protein homeostasis > ubiquitin-proteasome system > 26S proteasome > 20S core particle > alpha-type components > component alpha type-5 (2); Protein homeostasis > ubiquitin-proteasome system > 26S proteasome > 20S core particle > alpha-type components > component alpha type-6 (1); Protein homeostasis > ubiquitin-proteasome system > 26S proteasome > 20S core particle > alpha-type components > component alpha type-7 (1)

Protein homeostasis > ubiquitin-proteasome system > 26S proteasome > 20S core particle > alpha-type components > component alpha type-1 (1):
Mapoly0006s0307

Protein homeostasis > ubiquitin-proteasome system > 26S proteasome > 20S core particle > alpha-type components > component alpha type-2 (1):
Mapoly0004s0033

Protein homeostasis > ubiquitin-proteasome system > 26S proteasome > 20S core particle > alpha-type components > component alpha type-3 (1):
Mapoly0001s0018

Protein homeostasis > ubiquitin-proteasome system > 26S proteasome > 20S core particle > alpha-type components > component alpha type-4 (1):
Mapoly0053s0095

Protein homeostasis > ubiquitin-proteasome system > 26S proteasome > 20S core particle > alpha-type components > component alpha type-5 (2):
- Mapoly0008s0026
- Mapoly0080s0084

Protein homeostasis > ubiquitin-proteasome system > 26S proteasome > 20S core particle > alpha-type components > component alpha type-6 (1):
Mapoly0138s0042

Protein homeostasis > ubiquitin-proteasome system > 26S proteasome > 20S core particle > alpha-type components > component alpha type-7 (1):
- Mapoly0008s0273
